Organism: Affinirhizobium rhizoryzae. Proteins placed by automatic annotation (unreviewed entries).

Other members. Genes: GGQ72_001947 (A0A7W6LFL4)

Pathway: S-adenosyl-L-methionine biosynthesis (amino-acid biosynthesis) in Affinirhizobium rhizoryzae.
